# Diamond-Blackfan anemia 17

Organism: Mus musculus
Source: Rat Genome Database disease ontology annotations
Evidence codes: ISO sequence orthology

A Diamond-Blackfan anemia that has material basis in heterozygous mutation in the RPS27 gene on chromosome 1q21.3.

Genes annotated directly (1):
- Rps27 (ribosomal protein S27): ISO from OMIM; ISO from ClinVar PMID:25741868

Identifier: DOID:0111880
Synonyms: DBA17; RPS27-RELATED CONDITION; RPS27-related Diamond-Blackfan anemia
Parent terms: is a autosomal dominant disease; is a Diamond-Blackfan anemia
